One subsystem of Lelliottia_amnigena_S22_bc22_testmultiplegenomes (TheMEMOLab/SalmonMicrobialGenomeAtlas_SMGA), a genome-scale metabolic model of Lelliottia amnigena: 7 reactions and 6 genes.
The model file names no subsystems; reactions are grouped by the subsystem or pathway that their identifiers have in BiGG, VMH, KEGG or MetaCyc, so a group may be only a fragment of its pathway.

- H2O + GTP → H+ + Formate + 2-Amino-4-hydroxy-6-(erythro-1,2,3-trihydroxypropyl)dihydropteridine triphosphate in the cytosol. GTP 7 8 8 9 dihydrolase (EC 3.5.4.16), encoded by Lelliottia_amnigena_S22_bc22__testmultiplegenomes.RAST.CDS.3975.
- ATP + L-Serine → Diphosphate + L-seryl-AMP in the cytosol. ENTF RXNc (EC 2.7.7.-), encoded by Lelliottia_amnigena_S22_bc22__testmultiplegenomes.RAST.CDS.1167.
- ATP + 2,3-Dihydroxybenzoate → Diphosphate + (2,3-Dihydroxybenzoyl)adenylate in the cytosol. ATP 2 3 dihydroxybenzoate adenylyltransferase (EC 2.7.7.58), encoded by Lelliottia_amnigena_S22_bc22__testmultiplegenomes.RAST.CDS.1159.
- 1,4-Dihydroxy-2-naphthoate + All-trans-Octaprenyl diphosphate → Diphosphate + CO2 + 2-Demethylmenaquinol 8 in the cytosol. 1 4 dihydroxy 2 naphthoate octaprenyltransferase (EC 2.5.1.74), encoded by Lelliottia_amnigena_S22_bc22__testmultiplegenomes.RAST.CDS.2494.
- S-Adenosyl-L-methionine + 2-Demethylmenaquinol 8 ⇌ H+ + S-Adenosyl-L-homocysteine + Menaquinol 8 in the cytosol. ADOMET DMK METHYLTRANSFER RXNc (EC 2.1.1.163), encoded by Lelliottia_amnigena_S22_bc22__testmultiplegenomes.RAST.CDS.2585.
- S-Adenosyl-L-methionine + 2-Octaprenyl-3-methyl-5-hydroxy-6-methoxy-1,4-benzoquinol ⇌ H+ + S-Adenosyl-L-homocysteine + Ubiquinol-8 in the cytosol. 5 demethylubiquinone 8 methyltransferase (EC 2.1.1.64), encoded by Lelliottia_amnigena_S22_bc22__testmultiplegenomes.RAST.CDS.3922.
- S-Adenosyl-L-methionine + 2-Octaprenyl-6-methoxy-1,4-benzoquinol ⇌ H+ + S-Adenosyl-L-homocysteine + 2-Octaprenyl-3-methyl-6-methoxy- 1,4-benzoquinol in the cytosol. 2 OCTAPRENYL METHOXY BENZOQ METH RXNc (EC 2.1.1.201), encoded by Lelliottia_amnigena_S22_bc22__testmultiplegenomes.RAST.CDS.2585.

Genes: Lelliottia_amnigena_S22_bc22__testmultiplegenomes.RAST.CDS.3975, Lelliottia_amnigena_S22_bc22__testmultiplegenomes.RAST.CDS.1167, Lelliottia_amnigena_S22_bc22__testmultiplegenomes.RAST.CDS.1159, Lelliottia_amnigena_S22_bc22__testmultiplegenomes.RAST.CDS.2585, Lelliottia_amnigena_S22_bc22__testmultiplegenomes.RAST.CDS.2494, Lelliottia_amnigena_S22_bc22__testmultiplegenomes.RAST.CDS.3922

Subsystem: superpathway of chorismate metabolism